Cell cycle organisation > DNA replication > preinitiation > MCM replicative DNA helicase complex > component MCM3
Secale cereale, MapMan bin assignment (PLAZA 5.0)

Identifier: 13.2.1.2.2
Parent bin: Cell cycle organisation > DNA replication > preinitiation > MCM replicative DNA helicase complex

Genes assigned to this bin (1):
- GWHGASIY003886
